L-lysine degradation via saccharopine pathway in Devosia ginsengisoli

Class: Amino-acid degradation. Proteins placed by automatic annotation (unreviewed entries).

Sub-pathway: glutaryl-CoA from L-lysine
Step 6 of 6: dihydrolipoyllysine-residue succinyltransferase (EC 2.3.1.61). Genes: odhB (FPZ08_10950, A0A5B8LUT7)
  N(6)-[(R)-dihydrolipoyl]-L-lysyl-[protein] + succinyl-CoA = N(6)-[(R)-S(8)-succinyldihydrolipoyl]-L-lysyl-[protein] + CoA [RHEA:15213]
